Multi-process regulation > Programmed Cell Death (PCD) system > PCD suppressor (BON)
Capsicum annuum, MapMan bin assignment (PLAZA 5.0)

Identifier: 27.2.5
Parent bin: Multi-process regulation > Programmed Cell Death (PCD) system

Genes assigned to this bin (5):
- CAN.G1.35
- CAN.G1089.25
- CAN.G305.27
- CAN.G305.28
- CAN.G843.12
